MapMan bin: Protein biosynthesis > ribosome biogenesis > large ribosomal subunit (LSU) > LSU processome > 60S ribosomal subunit cytoplasmic maturation > ribosome assembly factor (eIF6)
Species: Manihot esculenta
Database: MapMan bin assignment (MapMan store resource 540)
Identifier: 17.1.2.2.3.8
Parent bin: Protein biosynthesis > ribosome biogenesis > large ribosomal subunit (LSU) > LSU processome > 60S ribosomal subunit cytoplasmic maturation

Genes assigned to this bin (1):
- LOC110610427 (eukaryotic translation initiation factor 6-2)
